Organism: Mus musculus (translated from human by orthology)

Regulation collected from pathway and interaction resources:
- Mansc1 (MANSC domain-containing protein 1) activates [this gene product] [scConnect; PMID 31675498]
- Msmb (Beta-microseminoprotein) activates [this gene product] [scConnect; PMID 31675498]
- Spag11b (Sperm-associated antigen 11B) activates [this gene product] [scConnect; PMID 31675498]
- Signalling regulators without a cited paper, each activates [this gene product]: Akap3 [Wang]
- E2f4 (Transcription factor E2F4) regulates transcription of [this gene product] [HTRIdb; PMID 17531812]
- Foxp3 (Forkhead box protein P3) regulates transcription of [this gene product] [HTRIdb; PMID 20554955]

Target: Gpr55
Identifier: Q3UJF0
Protein name: G protein-coupled receptor 55